MapMan bin: Photosynthesis > photophosphorylation > cyclic electron flow
Species: Utricularia gibba
Database: MapMan bin assignment (PLAZA 5.0)
Identifier: 1.1.6
Parent bin: Photosynthesis > photophosphorylation
Child terms with annotated genes: Photosynthesis > photophosphorylation > cyclic electron flow > PGR5-PGRL1 complex (3)

Photosynthesis > photophosphorylation > cyclic electron flow > PGR5-PGRL1 complex (3):
unitig_699.g19760, unitig_52.g17229, unitig_32.g10853
